# LRRTM2
Organism: Canis lupus familiaris

Ligands in cell-cell communication lists:
NRXN1: listed by ConnectomeDB2025; inferred from the human pair; PMID 20064387, 39394199
NRXN2: listed by ConnectomeDB2025; inferred from the human pair; PMID 20064387
NRXN3: listed by ConnectomeDB2025; inferred from the human pair; PMID 20064387